Lanosterol biosynthesis in Daphnia pulex

Class: Terpene metabolism. Proteins placed by automatic annotation (unreviewed entries).

Sub-pathway: lanosterol from farnesyl diphosphate
Step 2 of 3: squalene monooxygenase (EC 1.14.14.17). Genes: DAPPUDRAFT_71528 (E9I655)
  squalene + reduced [NADPH--hemoprotein reductase] + O2 = (S)-2,3-epoxysqualene + oxidized [NADPH--hemoprotein reductase] + H2O + H(+) [RHEA:25282]
